L-histidine biosynthesis in Flavobacterium psychrophilum JIP02/86

Class: Amino-acid biosynthesis. Proteins placed by automatic annotation (unreviewed entries).

Sub-pathway: L-histidine from 5-phospho-alpha-D-ribose 1-diphosphate
Step 1 of 9: ATP phosphoribosyltransferase (EC 2.4.2.17). Genes: hisG (FP0960, A6GY81)
  1-(5-phospho-beta-D-ribosyl)-ATP + diphosphate = 5-phospho-alpha-D-ribose 1-diphosphate + ATP [RHEA:18473]
Step 3 of 9: phosphoribosyl-AMP cyclohydrolase (EC 3.5.4.19); phosphoribosyl-ATP diphosphatase (EC 3.6.1.31). Genes: hisIE (FP0953, A6GY74)
  1-(5-phospho-beta-D-ribosyl)-5'-AMP + H2O = 1-(5-phospho-beta-D-ribosyl)-5-[(5-phospho-beta-D-ribosylamino)methylideneamino]imidazole-4-carboxamide [RHEA:20049]
  1-(5-phospho-beta-D-ribosyl)-ATP + H2O = 1-(5-phospho-beta-D-ribosyl)-5'-AMP + diphosphate + H(+) [RHEA:22828]
Step 5 of 9: imidazole glycerol-phosphate synthase (EC 4.3.2.10); glutaminase (EC 3.5.1.2). Genes: hisH (FP0956, A6GY77)
  5-[(5-phospho-1-deoxy-D-ribulos-1-ylimino)methylamino]-1-(5-phospho-beta-D-ribosyl)imidazole-4-carboxamide + L-glutamine = D-erythro-1-(imidazol-4-yl)glycerol 3-phosphate + 5-amino-1-(5-phospho-beta-D-ribosyl)imidazole-4-carboxamide + L-glutamate + H(+) [RHEA:24793]
  L-glutamine + H2O = L-glutamate + NH4(+) [RHEA:15889]
Step 6 of 9: imidazoleglycerol-phosphate dehydratase (EC 4.2.1.19); histidinol-phosphatase (EC 3.1.3.15). Genes: hisB (FP0957, A6GY78)
  D-erythro-1-(imidazol-4-yl)glycerol 3-phosphate = 3-(imidazol-4-yl)-2-oxopropyl phosphate + H2O [RHEA:11040]
  L-histidinol phosphate + H2O = L-histidinol + phosphate [RHEA:14465]
Step 9 of 9: histidinol dehydrogenase (EC 1.1.1.23). Genes: hisD (FP0959, A6GY80)
  L-histidinol + 2 NAD(+) + H2O = L-histidine + 2 NADH + 3 H(+) [RHEA:20641]
